Vesicle trafficking > post-Golgi trafficking > vesicle tethering > RAB5-RAB7-dependent pathway > MON1-CCZ1 RAB7 nucleotide exchange factor complex
Amborella trichopoda, MapMan bin assignment (PLAZA 5.0)

Identifier: 22.3.4.5.5
Parent bin: Vesicle trafficking > post-Golgi trafficking > vesicle tethering > RAB5-RAB7-dependent pathway
Child terms with annotated genes: Vesicle trafficking > post-Golgi trafficking > vesicle tethering > RAB5-RAB7-dependent pathway > MON1-CCZ1 RAB7 nucleotide exchange factor complex > component MON1/SAND (1); Vesicle trafficking > post-Golgi trafficking > vesicle tethering > RAB5-RAB7-dependent pathway > MON1-CCZ1 RAB7 nucleotide exchange factor complex > component CCZ1 (1)

Vesicle trafficking > post-Golgi trafficking > vesicle tethering > RAB5-RAB7-dependent pathway > MON1-CCZ1 RAB7 nucleotide exchange factor complex > component MON1/SAND (1):
- ATR0033G036

Vesicle trafficking > post-Golgi trafficking > vesicle tethering > RAB5-RAB7-dependent pathway > MON1-CCZ1 RAB7 nucleotide exchange factor complex > component CCZ1 (1):
ATR0021G018
